Organism: Hordeum vulgare
Source: MapMan bin assignment (PLAZA 5.0)

Genes assigned to this bin (14):
Horvu_MOREX_1H01G015800, Horvu_MOREX_1H01G016200, Horvu_MOREX_1H01G065000, Horvu_MOREX_1H01G065100, Horvu_MOREX_2H01G047700, Horvu_MOREX_2H01G047800, Horvu_MOREX_3H01G608700, Horvu_MOREX_4H01G486800, Horvu_MOREX_4H01G486900, Horvu_MOREX_4H01G514100, Horvu_MOREX_6H01G211200, Horvu_MOREX_7H01G210200, Horvu_MOREX_7H01G210300, Horvu_MOREX_7H01G210400

MapMan bin: External stimuli response > pathogen > defense mechanisms > defensin activities > defensin (PDF2)
Identifier: 26.9.3.2.2
Parent bin: External stimuli response > pathogen > defense mechanisms > defensin activities
